Pathway: Butanoate metabolism - Streptomyces microflavus
KEGG pathway sfi00650
Organism: Streptomyces microflavus (Prokaryotes > Bacteria > Actinomycetota > Streptomyces)
The steps and any description are KEGG's general ones. This genome's genes are matched to them by orthology.
Class: Metabolism > Carbohydrate metabolism

GABA (gamma-Aminobutyrate) shunt (module M00027, complete in this genome):
1. L-Glutamate => 4-Aminobutanoate. L-Glutamate <=> 4-Aminobutanoate + CO2 (R00261, EC 4.1.1.15). Catalysed by glutamate decarboxylase: SFUL_3078.
2. 4-Aminobutanoate <=> Succinate semialdehyde. 4-Aminobutanoate + 2-Oxoglutarate <=> Succinate semialdehyde + L-Glutamate (R01648, EC 2.6.1.19). Catalysed by 4-aminobutyrate aminotransferase: SFUL_6246; 4-aminobutyrate aminotransferase / (S)-3-amino-2-methylpropionate transaminase / 5-aminovalerate transaminase: SFUL_5607.
3. Succinate semialdehyde => Succinate. Succinate semialdehyde + NAD+ + H2O <=> Succinate + NADH + H+ (R00713, EC 1.2.1.16). Catalysed by succinate-semialdehyde dehydrogenase / glutarate-semialdehyde dehydrogenase: SFUL_363, SFUL_4585. Alternatively: Succinate semialdehyde + NADP+ + H2O <=> Succinate + NADPH + H+ (R00714, EC 1.2.1.16, 1.2.1.79). Catalysed by succinate-semialdehyde dehydrogenase / glutarate-semialdehyde dehydrogenase: SFUL_363, SFUL_4585.

Ketone body biosynthesis, acetyl-CoA => acetoacetate/3-hydroxybutyrate/acetone (module M00088, partly present):
1. Acetyl-CoA <=> Acetoacetyl-CoA. 2 Acetyl-CoA <=> CoA + Acetoacetyl-CoA (R00238, EC 2.3.1.9). Catalysed by acetyl-CoA C-acetyltransferase: SFUL_1585, SFUL_1916, SFUL_2685, SFUL_2933, SFUL_322, SFUL_5194, SFUL_6086, SFUL_6501.
2. Acetoacetyl-CoA + Acetyl-CoA => (S)-3-Hydroxy-3-methylglutaryl-CoA. Reaction R01978. No gene is listed for this step.
3. (S)-3-Hydroxy-3-methylglutaryl-CoA => Acetoacetate + Acetyl-CoA. (S)-3-Hydroxy-3-methylglutaryl-CoA <=> Acetyl-CoA + Acetoacetate (R01360, EC 4.1.3.4). Catalysed by hydroxymethylglutaryl-CoA lyase: SFUL_2369.
4. Acetoacetate <=> (R)-3-Hydroxybutanoate. (R)-3-Hydroxybutanoate + NAD+ <=> Acetoacetate + NADH + H+ (R01361, EC 1.1.1.30). Catalysed by 3-hydroxybutyrate dehydrogenase: SFUL_5312.
5. From the product of step 3: Acetoacetate => Acetone. Reaction R01366. No gene is listed for this step.

Further reactions:
* Acetoacetate <=> Acetoacetyl-CoA. Succinyl-CoA + Acetoacetate <=> Succinate + Acetoacetyl-CoA (R00410, EC 2.8.3.5). Catalysed by 3-oxoacid CoA-transferase subunit A: SFUL_5308; 3-oxoacid CoA-transferase subunit B: SFUL_5309.
* Acetoacetate => Acetoacetyl-CoA. ATP + Acetoacetate + CoA <=> AMP + Diphosphate + Acetoacetyl-CoA (R01357, EC 6.2.1.16). Catalysed by acetoacetyl-CoA synthetase: SFUL_915.
* Succinate <=> Fumarate. Quinone + Succinate <=> Hydroquinone + Fumarate (R02164, EC 1.3.5.1). Catalysed by succinate dehydrogenase flavoprotein subunit: SFUL_4647, SFUL_6734; succinate dehydrogenase iron-sulfur subunit: SFUL_4646, SFUL_6735; succinate dehydrogenase cytochrome b subunit: SFUL_4649, SFUL_6733; succinate dehydrogenase membrane anchor subunit: SFUL_4648.
* Pyruvate => (S)-2-Acetolactate. (S)-2-Acetolactate + CO2 <=> 2 Pyruvate (R00226, EC 2.2.1.6). Catalysed by acetolactate synthase I/II/III large subunit: SFUL_2339, SFUL_5366; acetolactate synthase I/III small subunit: SFUL_5367.
* Pyruvate => Acetyl-CoA. 2 Reduced ferredoxin + Acetyl-CoA + CO2 + 2 H+ <=> 2 Oxidized ferredoxin + Pyruvate + CoA (R01196, EC 1.2.7.11). Catalysed by 2-oxoglutarate/2-oxoacid ferredoxin oxidoreductase subunit alpha: SFUL_4414; 2-oxoglutarate/2-oxoacid ferredoxin oxidoreductase subunit beta: SFUL_4413.
* Crotonoyl-CoA <=> (S)-3-Hydroxybutanoyl-CoA. (S)-3-Hydroxybutanoyl-CoA <=> Crotonoyl-CoA + H2O (R03026, EC 4.2.1.17). Catalysed by enoyl-CoA hydratase: SFUL_5253, SFUL_6262; 3-hydroxyacyl-CoA dehydrogenase / enoyl-CoA hydratase / 3-hydroxybutyryl-CoA epimerase: SFUL_6502.
* (S)-3-Hydroxybutanoyl-CoA <=> Acetoacetyl-CoA. (S)-3-Hydroxybutanoyl-CoA + NAD+ <=> Acetoacetyl-CoA + NADH + H+ (R01975, EC 1.1.1.35). Catalysed by 3-hydroxyacyl-CoA dehydrogenase / enoyl-CoA hydratase / 3-hydroxybutyryl-CoA epimerase: SFUL_6502.
* (S)-3-Hydroxybutanoyl-CoA <=> Acetoacetyl-CoA. (S)-3-Hydroxybutanoyl-CoA + NADP+ <=> Acetoacetyl-CoA + NADPH + H+ (R01976, EC 1.1.1.157). Catalysed by 3-hydroxybutyryl-CoA dehydrogenase: SFUL_1111, 3-hydroxybutyryl-CoA dehydrogenase (SFUL_400), SFUL_5180, SFUL_6082, SFUL_6331.
* (S)-3-Hydroxybutanoyl-CoA <=> (R)-3-Hydroxybutanoyl-CoA (R03276, EC 5.1.2.3). Catalysed by 3-hydroxyacyl-CoA dehydrogenase / enoyl-CoA hydratase / 3-hydroxybutyryl-CoA epimerase: SFUL_6502.
* Crotonoyl-CoA => Butanoyl-CoA. Butanoyl-CoA + NADP+ <=> Crotonoyl-CoA + NADPH + H+ (R09738, EC 1.3.1.86). Catalysed by crotonyl-CoA reductase: SFUL_6327.
* 2-Hydroxyglutarate <=> 2-Hydroxyglutaryl-CoA. Acetyl-CoA + 2-Hydroxyglutarate <=> Acetate + 2-Hydroxyglutaryl-CoA (R04000, EC 2.8.3.12). Catalysed by glutaconate CoA-transferase, subunit A: SFUL_6084; glutaconate CoA-transferase, subunit B: SFUL_6083.

Compounds on the reference map, across all species:
Pyruvate; Acetyl-CoA; L-Glutamate; 2-Oxoglutarate; Succinate; Succinyl-CoA; Fumarate; Methanol; Butanoyl-CoA; Acetoacetate; Acetone; Succinate semialdehyde; Butanoic acid; Acetoacetyl-CoA; 4-Aminobutanoate; (S)-3-Hydroxy-3-methylglutaryl-CoA; (R)-Malate; Diacetyl; (R)-Acetoin; Crotonoyl-CoA; 4-Hydroxybutanoic acid; (R)-3-Hydroxybutanoate; (S)-3-Hydroxybutanoyl-CoA; Maleic acid; Butanal; (S)-Acetoin; Propan-2-ol; Vinylacetyl-CoA; Glutaconyl-1-CoA; Butanoylphosphate; 2-Hydroxyglutarate; (R,R)-Butane-2,3-diol; (S,S)-Butane-2,3-diol; 2-Hydroxyglutaryl-CoA; (R)-3-Hydroxybutanoyl-CoA; (R)-3-((R)-3-Hydroxybutanoyloxy)butanoate; (S)-2-Acetolactate; 1-Butanol; Poly-beta-hydroxybutyrate; 3-Butynoate; 3-Butyn-1-al; 3-Butyn-1-ol; 4-Hydroxybutyryl-CoA; Methyl acetate; meso-2,3-Butanediol; Propane; Butane

Modules complete in this genome:
* GABA (gamma-Aminobutyrate) shunt (M00027)

Related pathways:
* Glycolysis / Gluconeogenesis; Citrate cycle (TCA cycle); Alanine, aspartate and glutamate metabolism; Arginine and proline metabolism; Pyruvate metabolism; Vitamin B6 metabolism; Biosynthesis of type II polyketide backbone
